L-methionine biosynthesis via de novo pathway in Tepidimonas aquatica

Class: Amino-acid biosynthesis. Proteins placed by automatic annotation (unreviewed entries).

Sub-pathway: L-homoserine from L-aspartate
Step 1 of 3: aspartate kinase (EC 2.7.2.4). Genes: Taqua_01046 (A0A554WPQ3)
  L-aspartate + ATP = 4-phospho-L-aspartate + ADP [RHEA:23776]
Step 2 of 3: aspartate-semialdehyde dehydrogenase (EC 1.2.1.11). Genes: asd (Taqua_01569, A0A554WLH0)
  L-aspartate 4-semialdehyde + phosphate + NADP(+) = 4-phospho-L-aspartate + NADPH + H(+) [RHEA:24284]

Sub-pathway: O-succinyl-L-homoserine from L-homoserine
Step 1 of 1: homoserine O-succinyltransferase (EC 2.3.1.46). Genes: metX (Taqua_00493, A0A554WTP3)
  L-homoserine + succinyl-CoA = O-succinyl-L-homoserine + CoA [RHEA:22008]

Sub-pathway: L-homocysteine from O-succinyl-L-homoserine
Step 1 of 1. Genes: metZ (Taqua_00465, A0A554WU89)
  O-succinyl-L-homoserine + hydrogen sulfide = L-homocysteine + succinate [RHEA:27826]

Sub-pathway: L-methionine from L-homocysteine (MetH route)
Step 1 of 1: methionine synthase (EC 2.1.1.13). Genes: metH_1 (Taqua_00113, A0A554WWG1)
  (6S)-5-methyl-5,6,7,8-tetrahydrofolate + L-homocysteine = (6S)-5,6,7,8-tetrahydrofolate + L-methionine [RHEA:11172]

Not placed at a step:
Other members. Genes: hom (Taqua_00321, A0A554WVH8)
